MapMan bin: Photosynthesis > photophosphorylation > photosystem II > assembly > assembly factor (Psb32)
Species: Oryza brachyantha
Database: MapMan bin assignment (PLAZA 5.0)
Identifier: 1.1.1.3.12
Parent bin: Photosynthesis > photophosphorylation > photosystem II > assembly

Genes assigned to this bin (1):
- OB05G23680
